Cytoskeleton organisation > plastid movement > accessory motility factor (KAC)
Calamus simplicifolius, MapMan bin assignment (PLAZA 5.0)

Identifier: 20.5.2
Parent bin: Cytoskeleton organisation > plastid movement

Genes assigned to this bin (1):
- CALSI_Maker00029745
